A KEGG organism pathway
Organism: Flavobacterium psychrophilum CSF259-93 (Prokaryotes > Bacteria > Bacteroidota > Flavobacterium)
Genes are placed on KEGG's reference pathway by orthology. The organism may not use every step.

Genes
FPSM_00215: Transcription-repair coupling factor [K03723; EC 5.6.2.4]
FPSM_01528: Excinuclease ABC subunit A [K03701]
FPSM_02022: Excinuclease ABC subunit A [K03701]
FPSM_01304: Excinuclease ABC subunit B [K03702]
FPSM_00248: Excinuclease ABC subunit C [K03703]
FPSM_01505: ATP-dependent DNA helicase pcrA [K03657; EC 5.6.2.4]
FPSM_01253: DNA helicase II [K03657; EC 5.6.2.4]
FPSM_00326: DNA polymerase I [K02335; EC 2.7.7.7]
FPSM_00952: NAD-dependent DNA ligase [K01972; EC 6.5.1.2]

Name of this pathway: Nucleotide excision repair - Flavobacterium psychrophilum CSF259-93
KEGG pathway fpc03420
Class: Genetic Information Processing > Replication and repair
